Siroheme biosynthesis in Nonomuraea muscovyensis

Class: Porphyrin-containing compound metabolism. Proteins placed by automatic annotation (unreviewed entries).

Sub-pathway: sirohydrochlorin from precorrin-2
Step 1 of 1: precorrin-2 dehydrogenase (EC 1.3.1.76). Genes: FHU36_006350 (A0A7X0F231)
  precorrin-2 + NAD(+) = sirohydrochlorin + NADH + 2 H(+) [RHEA:15613]
